L-alanine degradation via transaminase pathway in Sclerotinia trifoliorum

Class: Amino-acid degradation. Proteins placed by automatic annotation (unreviewed entries).

Other members. Genes: SCLTRI_LOCUS9108 (A0A8H2ZRV2)
